Ergothioneine biosynthesis in Nonomuraea deserti

Class: Amino-acid biosynthesis. Proteins placed by automatic annotation (unreviewed entries).

Member: glutamate--cysteine ligase (EC 6.3.2.2). Genes: egtA (E1292_05895, A0A4V2YCF9)
  L-cysteine + L-glutamate + ATP = gamma-L-glutamyl-L-cysteine + ADP + phosphate + H(+) [RHEA:13285]
Member: L-histidine N(alpha)-methyltransferase (EC 2.1.1.44). Genes: egtD (E1292_05880, A0A4R4W5A0)
  L-histidine + 3 S-adenosyl-L-methionine = hercynine + 3 S-adenosyl-L-homocysteine + 3 H(+) [RHEA:38471]
Member: gamma-glutamyl hercynylcysteine S-oxide synthase (EC 1.14.99.50). Genes: egtB (E1292_05890, A0A4R4W7U3)
  gamma-L-glutamyl-L-cysteine + hercynine + O2 = gamma-L-glutamyl-hercynylcysteine S-oxide + H2O [RHEA:42672]
Member: gamma-glutamyl hercynylcysteine S-oxide hydrolase (EC 3.5.1.118). Genes: egtC (E1292_05885, A0A4R4W6A1)
  gamma-L-glutamyl-hercynylcysteine S-oxide + H2O = S-(hercyn-2-yl)-L-cysteine S-oxide + L-glutamate [RHEA:42684]
